Benzoate degradation - Polaromonas sp. JS666
KEGG pathway pol00362
Organism: Polaromonas sp. JS666 (Prokaryotes > Bacteria > Betaproteobacteria > Polaromonas)
Projected from a reference pathway through KEGG orthologs, so not all of it need apply to this organism.
Class: Metabolism > Xenobiotics biodegradation and metabolism

Benzoate degradation, cyclohexanecarboxylic acid =>pimeloyl-CoA (module M00540, partly present):
Step 1: Cyclohexane-1-carboxylate => Cyclohexane-1-carbonyl-CoA. Cyclohexane-1-carboxylate + CoA + ATP <=> Cyclohexane-1-carbonyl-CoA + AMP + Diphosphate (R05620, EC 6.2.1.-). Catalysed by cyclohexanecarboxylate-CoA ligase: Bpro_5256.
Step 2: Cyclohexane-1-carbonyl-CoA => Cyclohex-1-ene-1-carbonyl-CoA. Cyclohexane-1-carbonyl-CoA + Acceptor <=> Cyclohex-1-ene-1-carbonyl-CoA + Reduced acceptor (R05619, EC 1.3.-.-). Catalysed by cyclohexanecarboxyl-CoA dehydrogenase: Bpro_5273.
Step 3: Cyclohex-1-ene-1-carbonyl-CoA => 2-Hydroxycyclohexane-1-carbonyl-CoA. Reaction R05600. No gene is listed for this step.
Step 4: 2-Hydroxycyclohexane-1-carbonyl-CoA => 2-Oxocyclohexane-1-carbonyl-CoA. 2-Hydroxycyclohexane-1-carbonyl-CoA + NAD+ <=> 2-Oxocyclohexane-1-carbonyl-CoA + NADH + H+ (R05582, EC 1.1.1.-). Catalysed by 2-hydroxycyclohexanecarboxyl-CoA dehydrogenase: Bpro_5292.
Step 5: 2-Oxocyclohexane-1-carbonyl-CoA => Pimeloyl-CoA. Reaction R05592. No gene is listed for this step.

Catechol ortho-cleavage, catechol => 3-oxoadipate (module M00568, partly present):
Step 1: Catechol => cis,cis-Muconate. Catechol + Oxygen <=> cis,cis-Muconate (R00817, EC 1.13.11.1). Catalysed by catechol 1,2-dioxygenase: Bpro_1824.
Step 2: cis,cis-Muconate <=> (S)-5-Oxo-2,5-dihydrofuran-2-acetate (R06989, EC 5.5.1.1). Catalysed by muconate cycloisomerase: Bpro_4404.
Step 3: (S)-5-Oxo-2,5-dihydrofuran-2-acetate <=> 2-Oxo-2,3-dihydrofuran-5-acetate. Reaction R06990. No gene is listed for this step.
Step 4: 2-Oxo-2,3-dihydrofuran-5-acetate => 3-Oxoadipate. 2-Oxo-2,3-dihydrofuran-5-acetate + H2O <=> 3-Oxoadipate (R02991, EC 3.1.1.24). Catalysed by 3-oxoadipate enol-lactonase: Bpro_1857.

Further reactions:
* Cyclohexane-1-carboxylate => trans-4-Hydroxycyclohexanecarboxylate. Cyclohexane-1-carboxylate + 2 Reduced ferredoxin + Oxygen + 2 H+ <=> trans-4-Hydroxycyclohexanecarboxylate + 2 Oxidized ferredoxin + H2O (R13327, EC 1.14.15.40). Catalysed by 3-phenylpropionate/trans-cinnamate dioxygenase ferredoxin reductase component: Bpro_5151, Bpro_5300; ferredoxin, 2Fe-2S: Bpro_2131, Bpro_2183, Bpro_5152, Bpro_5299.
* 2-Hydroxy-2,4-pentadienoate => 4-Hydroxy-2-oxopentanoate. 2-Hydroxy-2,4-pentadienoate + H2O <=> 4-Hydroxy-2-oxopentanoate (R02601, EC 4.2.1.80). Catalysed by 2-keto-4-pentenoate hydratase: Bpro_5134.
* 4-Hydroxy-2-oxopentanoate => Acetaldehyde + Pyruvate. Acetaldehyde + Pyruvate <=> 4-Hydroxy-2-oxopentanoate (R00750, EC 4.1.3.39). Catalysed by 4-hydroxy 2-oxovalerate aldolase: Bpro_5136.
* Acetaldehyde <=> Acetyl-CoA. Acetaldehyde + CoA + NAD+ <=> Acetyl-CoA + NADH + H+ (R00228, EC 1.2.1.10). Catalysed by acetaldehyde dehydrogenase: Bpro_5135.
* 2-Hydroxymuconate semialdehyde => 2-Hydroxymuconate. 2-Hydroxymuconate semialdehyde + NAD+ + H2O <=> 2-Hydroxymuconate + NADH + H+ (R02762, EC 1.2.1.85). Catalysed by aminomuconate-semialdehyde/2-hydroxymuconate-6-semialdehyde dehydrogenase: Bpro_5132.
* 2-Hydroxymuconate <=> gamma-Oxalocrotonate (R03966, EC 5.3.2.6). Catalysed by 4-oxalocrotonate tautomerase: Bpro_0509, Bpro_1150, Bpro_3415, Bpro_4532.
* gamma-Oxalocrotonate => 2-Hydroxy-2,4-pentadienoate. gamma-Oxalocrotonate <=> 2-Hydroxy-2,4-pentadienoate + CO2 (R02602, EC 4.1.1.77). Catalysed by 2-oxo-3-hexenedioate decarboxylase: Bpro_1513, Bpro_5137.
* Benzene-1,2,4-triol => 3-Hydroxy-cis,cis-muconate. Benzene-1,2,4-triol + Oxygen <=> 3-Hydroxy-cis,cis-muconate (R04061, EC 1.13.11.37). Catalysed by hydroxyquinol 1,2-dioxygenase: Bpro_2064.
* 2-Maleylacetate => 3-Oxoadipate. 3-Oxoadipate + NAD+ <=> 2-Maleylacetate + NADH + H+ (R02988, EC 1.3.1.32). Catalysed by maleylacetate reductase: Bpro_2063.
* 3-Oxoadipate => 3-Oxoadipyl-CoA. Succinyl-CoA + 3-Oxoadipate <=> Succinate + 3-Oxoadipyl-CoA (R02990, EC 2.8.3.6). Catalysed by 3-oxoadipate CoA-transferase, alpha subunit: Bpro_1229; 3-oxoadipate CoA-transferase, beta subunit: Bpro_1230.
* 3-Oxoadipyl-CoA => Succinyl-CoA + Acetyl-CoA. Succinyl-CoA + Acetyl-CoA <=> CoA + 3-Oxoadipyl-CoA (R00829, EC 2.3.1.16, 2.3.1.174). Catalysed by acetyl-CoA acyltransferase: Bpro_2572, Bpro_3953; 3-oxoadipyl-CoA thiolase: Bpro_1231.
* 2-Maleylacetate => 3-Oxoadipate. 3-Oxoadipate + NADP+ <=> 2-Maleylacetate + NADPH + H+ (R02989, EC 1.3.1.32). Catalysed by maleylacetate reductase: Bpro_2063.
* 3,4-Dihydroxybenzoate => 3-Carboxy-cis,cis-muconate. 3,4-Dihydroxybenzoate + Oxygen <=> 3-Carboxy-cis,cis-muconate (R01631, EC 1.13.11.3). Catalysed by protocatechuate 3,4-dioxygenase, alpha subunit: Bpro_0628; protocatechuate 3,4-dioxygenase, beta subunit: Bpro_0627, Bpro_3458.
* 3-Carboxy-cis,cis-muconate => 2-Carboxy-2,5-dihydro-5-oxofuran-2-acetate. 2-Carboxy-2,5-dihydro-5-oxofuran-2-acetate <=> 3-Carboxy-cis,cis-muconate (R03307, EC 5.5.1.2). Catalysed by 3-carboxy-cis,cis-muconate cycloisomerase: Bpro_1855, Bpro_4557.
* 2-Carboxy-2,5-dihydro-5-oxofuran-2-acetate <=> 2-Oxo-2,3-dihydrofuran-5-acetate. 2-Carboxy-2,5-dihydro-5-oxofuran-2-acetate <=> 2-Oxo-2,3-dihydrofuran-5-acetate + CO2 (R03470, EC 4.1.1.44). Catalysed by 4-carboxymuconolactone decarboxylase: Bpro_1856, Bpro_1901.
* Parapyruvate => Pyruvate. Parapyruvate <=> 2 Pyruvate (R00008, EC 4.1.3.17). Catalysed by 4-hydroxy-4-methyl-2-oxoglutarate aldolase: Bpro_4321, Bpro_5092.
* 4-Hydroxybenzoate <=> 3,4-Dihydroxybenzoate. 4-Hydroxybenzoate + Oxygen + NADPH + H+ <=> 3,4-Dihydroxybenzoate + NADP+ + H2O (R01298, EC 1.14.13.2). Catalysed by p-hydroxybenzoate 3-monooxygenase: Bpro_2992.
* 4-Hydroxybenzoyl-CoA => 4-Hydroxybenzoate. 4-Hydroxybenzoyl-CoA + H2O <=> 4-Hydroxybenzoate + CoA (R01301, EC 3.1.2.23). Catalysed by 4-hydroxybenzoyl-CoA thioesterase: Bpro_0588, Bpro_3115, Bpro_4124.
* Benzoyl-CoA => 2,3-Epoxy-2,3-dihydrobenzoyl-CoA. Benzoyl-CoA + NADPH + H+ + Oxygen <=> 2,3-Epoxy-2,3-dihydrobenzoyl-CoA + NADP+ + H2O (R09555, EC 1.14.13.208). Catalysed by benzoyl-CoA 2,3-epoxidase subunit A: Bpro_1630; benzoyl-CoA 2,3-epoxidase subunit B: Bpro_1629.
* 2,3-Epoxy-2,3-dihydrobenzoyl-CoA => 3,4-Didehydroadipyl-CoA semialdehyde. 2,3-Epoxy-2,3-dihydrobenzoyl-CoA + 2 H2O <=> 3,4-Didehydroadipyl-CoA semialdehyde + Formate (R09556, EC 4.1.2.44). Catalysed by benzoyl-CoA-dihydrodiol lyase: Bpro_1628.
* 3,4-Didehydroadipyl-CoA semialdehyde => 3,4-Didehydroadipyl-CoA. 3,4-Didehydroadipyl-CoA semialdehyde + NADP+ + H2O <=> 3,4-Didehydroadipyl-CoA + NADPH + H+ (R09554, EC 1.2.1.77). Catalysed by 3,4-dehydroadipyl-CoA semialdehyde dehydrogenase: Bpro_1625.
* Pimeloyl-CoA => 6-Carboxyhex-2-enoyl-CoA. Pimeloyl-CoA + NAD+ <=> 6-Carboxyhex-2-enoyl-CoA + NADH + H+ (R05311, EC 1.3.1.62). Catalysed by pimeloyl-CoA dehydrogenase large subunit: Bpro_3845; pimeloyl-CoA dehydrogenase small subunit: Bpro_3846.
* 3-Hydroxypimeloyl-CoA => 3-Oxopimeloyl-CoA. 3-Hydroxypimeloyl-CoA + NAD+ <=> 3-Oxopimeloyl-CoA + NADH + H+ (R05305, EC 1.1.1.35). Catalysed by 3-hydroxyacyl-CoA dehydrogenase / enoyl-CoA hydratase / 3-hydroxybutyryl-CoA epimerase: Bpro_3016; 3-hydroxyacyl-CoA dehydrogenase: Bpro_2573, Bpro_3956.
* 3-Oxopimeloyl-CoA => Glutaryl-CoA. 3-Oxopimeloyl-CoA + CoA <=> Glutaryl-CoA + Acetyl-CoA (R05586, EC 2.3.1.16). Catalysed by acetyl-CoA acyltransferase: Bpro_2572, Bpro_3953.
* Glutaryl-CoA => Crotonoyl-CoA. Glutaryl-CoA + Electron-transferring flavoprotein <=> Crotonoyl-CoA + Reduced electron-transferring flavoprotein + CO2 (R02488, EC 1.3.8.6). Catalysed by glutaryl-CoA dehydrogenase: Bpro_1671.
* Crotonoyl-CoA => (S)-3-Hydroxybutanoyl-CoA. (S)-3-Hydroxybutanoyl-CoA <=> Crotonoyl-CoA + H2O (R03026, EC 4.2.1.17). Catalysed by enoyl-CoA hydratase: Bpro_1122; 3-hydroxyacyl-CoA dehydrogenase / enoyl-CoA hydratase / 3-hydroxybutyryl-CoA epimerase: Bpro_3016.
* (S)-3-Hydroxybutanoyl-CoA => Acetoacetyl-CoA. (S)-3-Hydroxybutanoyl-CoA + NADP+ <=> Acetoacetyl-CoA + NADPH + H+ (R01976, EC 1.1.1.157). Catalysed by 3-hydroxybutyryl-CoA dehydrogenase: Bpro_1632, Bpro_2957.
* Acetoacetyl-CoA => Acetyl-CoA. 2 Acetyl-CoA <=> CoA + Acetoacetyl-CoA (R00238, EC 2.3.1.16, 2.3.1.9). Catalysed by acetyl-CoA C-acetyltransferase: Bpro_1577, Bpro_2140, Bpro_2572, Bpro_3015, Bpro_3113, Bpro_4187; acetyl-CoA acyltransferase: Bpro_2572, Bpro_3953.
* Benzoate => Benzoyl-CoA. ATP + Benzoate + CoA <=> AMP + Diphosphate + Benzoyl-CoA (R01422, EC 6.2.1.25). Catalysed by benzoate-CoA ligase: Bpro_1624, Bpro_2983.
* 3-Hydroxybenzoate => 2,5-Dihydroxybenzoate. 3-Hydroxybenzoate + Oxygen + NADH + H+ <=> 2,5-Dihydroxybenzoate + NAD+ + H2O (R02589, EC 1.14.13.24). Catalysed by 3-hydroxybenzoate 6-monooxygenase: Bpro_2128.
* 2-Pyrone-4,6-dicarboxylate => (1E)-4-Oxobut-1-ene-1,2,4-tricarboxylate. 2-Pyrone-4,6-dicarboxylate + H2O <=> (1E)-4-Oxobut-1-ene-1,2,4-tricarboxylate (R04277, EC 3.1.1.57). Catalysed by 2-pyrone-4,6-dicarboxylate lactonase: Bpro_2147, Bpro_4322.
* (1E)-4-Oxobut-1-ene-1,2,4-tricarboxylate => 4-Carboxy-4-hydroxy-2-oxoadipate. 4-Carboxy-4-hydroxy-2-oxoadipate <=> (1E)-4-Oxobut-1-ene-1,2,4-tricarboxylate + H2O (R04478, EC 4.2.1.83). Catalysed by 4-oxalmesaconate hydratase: Bpro_4320.
* 4-Carboxy-4-hydroxy-2-oxoadipate <=> Oxaloacetate + Pyruvate (R00350, EC 4.1.3.17). Catalysed by 4-hydroxy-4-methyl-2-oxoglutarate aldolase: Bpro_4321, Bpro_5092.
* 2,6-Dihydroxybenzoate => Resorcinol. 2,6-Dihydroxybenzoate <=> Resorcinol + CO2 (R11353, EC 4.1.1.103). Catalysed by gamma-resorcylate decarboxylase: Bpro_2061.
* Resorcinol => Benzene-1,2,4-triol. Resorcinol + FADH2 + Oxygen <=> Benzene-1,2,4-triol + FAD + H2O (R11348, EC 1.14.14.27). Catalysed by resorcinol 4-hydroxylase (FADH2): Bpro_2060.

Compounds on the reference map, across all species:
Pyruvate; Acetyl-CoA; Oxaloacetate; Acetaldehyde; Catechol; Succinyl-CoA; Phenol; 4-Hydroxybenzoate; Benzoate; 2,3-Dihydroxybenzoate; 3,4-Dihydroxybenzoate; Acetoacetyl-CoA; Benzoyl-CoA; Glutaryl-CoA; Hydroquinone; 3-Hydroxybenzoate; 2-Hydroxy-2,4-pentadienoate; 2,5-Dihydroxybenzoate; 2-Hydroxymuconate semialdehyde; 3-Oxoadipate; Crotonoyl-CoA; Pimeloyl-CoA; (S)-3-Hydroxybutanoyl-CoA; 3-Carboxy-cis,cis-muconate; 2-Carboxy-2,5-dihydro-5-oxofuran-2-acetate; Benzene; Resorcinol; 2-Maleylacetate; 3-Oxoadipyl-CoA; Glutaconyl-1-CoA; cis,cis-Muconate; 2-Hydroxymuconate; 4-Methoxybenzoate; Benzene-1,2,4-triol; 4-Hydroxybenzoyl-CoA; gamma-Oxalocrotonate; 2-Oxo-2,3-dihydrofuran-5-acetate; 4-Hydroxy-2-oxopentanoate; 2-Pyrone-4,6-dicarboxylate; 3-Hydroxy-cis,cis-muconate; 4-Oxocyclohexanecarboxylate; cis-1,2-Dihydrobenzene-1,2-diol; 4-Carboxy-4-hydroxy-2-oxoadipate; (1E,3E)-4-Hydroxybuta-1,3-diene-1,2,4-tricarboxylate; trans-4-Hydroxycyclohexanecarboxylate; (1E)-4-Oxobut-1-ene-1,2,4-tricarboxylate; 3-Carboxy-2-hydroxymuconate semialdehyde; 4-Carboxy-2-hydroxymuconate semialdehyde; 3-Carboxy-2,5-dihydro-5-oxofuran-2-acetate; 2-Hydroxy-2-hydropyrone-4,6-dicarboxylate; Parapyruvate; 4-Methylene-2-oxoglutarate; (1R,6S)-1,6-Dihydroxycyclohexa-2,4-diene-1-carboxylate; Cyclohexa-1,5-diene-1-carbonyl-CoA; 2-Aminobenzenesulfonate; 3-Sulfocatechol; 3-Hydroxypimeloyl-CoA; 3-Oxopimeloyl-CoA; 6-Carboxyhex-2-enoyl-CoA; 6-Hydroxycyclohex-1-ene-1-carbonyl-CoA; Cyclohexa-2,5-diene-1-carbonyl-CoA; Cyclohexa-1,4-diene-1-carbonyl-CoA; Cyclohex-1-ene-1-carbonyl-CoA; 2-Hydroxycyclohexane-1-carbonyl-CoA; 2-Oxocyclohexane-1-carbonyl-CoA; 6-Oxocyclohex-1-ene-1-carbonyl-CoA; Cyclohexane-1-carboxylate; Cyclohexane-1-carbonyl-CoA; 5-Carboxy-2-pentenoyl-CoA; (S)-5-Oxo-2,5-dihydrofuran-2-acetate; 3,4-Didehydroadipyl-CoA; 3,4-Didehydroadipyl-CoA semialdehyde; 2,3-Epoxy-2,3-dihydrobenzoyl-CoA; 2,6-Dihydroxybenzoate; cis-4-Hydroxycyclohexane-1-carboxylate; 4-Oxocyclohex-2-ene-1-carboxylate; 4-Oxocyclohex-2,5-dienecarboxylate

Related pathways:
* Glycolysis / Gluconeogenesis; Citrate cycle (TCA cycle); Tyrosine metabolism; Phenylalanine metabolism; Chlorocyclohexane and chlorobenzene degradation; Aminobenzoate degradation; Folate biosynthesis
